Cell wall organisation > pectin > rhamnogalacturonan I > modification and degradation > alpha-L-arabinofuranosidase activities > bifunctional alpha-L-arabinofuranosidase and beta-D-xylosidase (BXL)
Punica granatum, MapMan bin assignment (PLAZA 5.0)

Identifier: 21.3.2.2.4.2
Parent bin: Cell wall organisation > pectin > rhamnogalacturonan I > modification and degradation > alpha-L-arabinofuranosidase activities

Genes assigned to this bin (10):
PGR044G2630, PGR102G1879, PGR120G0012, PGR119G2370, PGR042G2425, PGR004G2083, PGR042G3034, PGR042G1288, PGR142G2746, PGR031G3497
